Organism: Simiaoa sunii. Proteins placed by automatic annotation (unreviewed entries).

Sub-pathway: 7,8-dihydroneopterin triphosphate from GTP
Step 1 of 1: GTP cyclohydrolase I (EC 3.5.4.16). Genes: folE (H9Q77_05640, A0A7G9G000)
  GTP + H2O = 7,8-dihydroneopterin 3'-triphosphate + formate + H(+) [RHEA:17473]

Pathway: 7,8-dihydroneopterin triphosphate biosynthesis (cofactor biosynthesis) in Simiaoa sunii.
